Glycerol degradation via glycerol kinase pathway in Herpetosiphon aurantiacus DSM 785

Class: Polyol metabolism. Proteins placed by automatic annotation (unreviewed entries).

Sub-pathway: sn-glycerol 3-phosphate from glycerol
Step 1 of 1: glycerol kinase (EC 2.7.1.30). Genes: glpK (Haur_0798, A9AXN2)
  glycerol + ATP = sn-glycerol 3-phosphate + ADP + H(+) [RHEA:21644]

Sub-pathway: glycerone phosphate from sn-glycerol 3-phosphate (anaerobic route)
Step 1 of 1: glycerol-3-phosphate dehydrogenase (EC 1.1.5.3). Genes: Haur_2622 (A9B0F1)
  a quinone + sn-glycerol 3-phosphate = dihydroxyacetone phosphate + a quinol [RHEA:18977]
